L-lysine degradation via saccharopine pathway in Strix occidentalis caurina

Class: Amino-acid degradation. Proteins placed by automatic annotation (unreviewed entries).

Sub-pathway: glutaryl-CoA from L-lysine
Step 1 of 6: saccharopine dehydrogenase (NADP(+), L-lysine-forming) (EC 1.5.1.8); saccharopine dehydrogenase (NAD(+), L-glutamate-forming) (EC 1.5.1.9). Genes: ENSSOCG00000004057.1 (A0A8D0ETM8)
  L-saccharopine + NADP(+) + H2O = L-lysine + 2-oxoglutarate + NADPH + H(+) [RHEA:19373]
  L-saccharopine + NAD(+) + H2O = (S)-2-amino-6-oxohexanoate + L-glutamate + NADH + H(+) [RHEA:24520]

Not placed at a step:
Other members. Genes: ENSSOCG00000011527.1 (A0A8D0FDQ9)
